Organism: Corynebacterium timonense. Proteins placed by automatic annotation (unreviewed entries).

Sub-pathway: L-ectoine from L-aspartate 4-semialdehyde
Step 3 of 3: ectoine synthase (EC 4.2.1.108). Genes: SAMN04488539_2283 (A0A1H1UMP1)
  (2S)-4-acetamido-2-aminobutanoate = L-ectoine + H2O [RHEA:17281]

Pathway: ectoine biosynthesis (amine and polyamine biosynthesis) in Corynebacterium timonense.
